beta-Lactam resistance - Pseudomonas triclosanedens
KEGG pathway ptrl01501
Organism: Pseudomonas triclosanedens (Prokaryotes > Bacteria > other Gammaproteobacteria > Pseudomonas)
Derived from the reference map by orthology, which does not show that the pathway is active here.
Only part of this genome's gene assignments is listed here.
Class: Human Diseases > Drug resistance: antimicrobial

## Interactions and regulation (reference wiring, genes placed by orthology)
Key: -> activation, -| inhibition, => induced expression, =| repressed expression, --- binding, -+- dissociation, ..> indirect effect, -/- lost interaction, ... state change.
OU419_08415 [oprD] -> beta-Lactam antibiotics
beta-Lactam antibiotics -| OU419_26135 [mrcA]; mrdA; OU419_05730 [ftsI]; the complex of OU419_02355 [acrB]/OU419_04600 [acrB]/OU419_23595 [acrB] + mexA/OU419_04595 [acrA]/OU419_23590 [acrA] + OU419_25790 [tolC] group (OU419_25790 [tolC], OU419_02360 [oprM], OU419_11270 [oprM], OU419_22650 [oprM], OU419_26710 [oprM])
OU419_02345 [mexR] =| mexA/OU419_04595 [acrA]/OU419_23590 [acrA]; OU419_02355 [acrB]/OU419_04600 [acrB]/OU419_23595 [acrB]; OU419_02360 [oprM] group (OU419_02360 [oprM], OU419_11270 [oprM], OU419_22650 [oprM], OU419_26710 [oprM])
OU419_04590 [nalD] =| mexA/OU419_04595 [acrA]/OU419_23590 [acrA]; OU419_02355 [acrB]/OU419_04600 [acrB]/OU419_23595 [acrB]; OU419_02360 [oprM] group
OU419_17940 [ampC] -| beta-Lactam antibiotics

## Genes
nagZ (OU419_19575): beta-N-acetylhexosaminidase [K01207; EC 3.2.1.52]
OU419_17940: beta-lactamase [K01467; EC 3.5.2.6]
mexA (OU419_02350): multidrug efflux RND transporter periplasmic adaptor subunit MexA [K03585]
OU419_04595: efflux RND transporter periplasmic adaptor subunit [K03585]
OU419_23590: efflux RND transporter periplasmic adaptor subunit [K03585]
OU419_05730: penicillin-binding protein 2 [K03587; EC 3.4.16.4]
OU419_26135: penicillin-binding protein 1A [K05366; EC 2.4.99.28, 3.4.16.4]
mrdA (OU419_03800): penicillin-binding protein 2 [K05515; EC 3.4.16.4]
OU419_25790: TolC family outer membrane protein [K12340]
OU419_08415: OprD family porin [K18093; EC 3.4.21.-]
OU419_02345: MarR family transcriptional regulator [K18131]
OU419_04590: TetR family transcriptional regulator [K18135]
OU419_02355: efflux RND transporter permease subunit [K18138]
OU419_04600: efflux RND transporter permease subunit [K18138]
OU419_23595: multidrug efflux RND transporter permease subunit [K18138]
OU419_02360: AdeC/AdeK/OprM family multidrug efflux complex outer membrane factor [K18139]
OU419_11270: efflux transporter outer membrane subunit [K18139]
OU419_22650: efflux transporter outer membrane subunit [K18139]
OU419_26710: efflux transporter outer membrane subunit [K18139]
OU419_05290: RNA ligase RtcB family protein [K18148]
